Organism: Clostridium pasteurianum BC1. Proteins placed by automatic annotation (unreviewed entries).

Member: galactokinase (EC 2.7.1.6). Genes: galK (Clopa_0706, R4K1T2)
  alpha-D-galactose + ATP = alpha-D-galactose 1-phosphate + ADP + H(+) [RHEA:13553]
Member: UDP-glucose--hexose-1-phosphate uridylyltransferase (EC 2.7.7.12). Genes: galT (Clopa_0702, R4JZK5)
  alpha-D-galactose 1-phosphate + UDP-alpha-D-glucose = alpha-D-glucose 1-phosphate + UDP-alpha-D-galactose [RHEA:13989]
Member: UDP-glucose 4-epimerase (EC 5.1.3.2). Genes: Clopa_0707 (R4JY57), Clopa_0830 (R4K5N8)
  UDP-alpha-D-glucose = UDP-alpha-D-galactose [RHEA:22168]
Other members. Genes: Clopa_4335 (R4K7A7)

Pathway: galactose metabolism (carbohydrate metabolism) in Clostridium pasteurianum BC1.
